Organism: Flavobacterium aurantiibacter. Proteins placed by automatic annotation (unreviewed entries).

Other members. Genes: lspA (CHX27_13020, A0A255ZJB0)

Pathway: lipoprotein biosynthesis (signal peptide cleavage) (protein modification) in Flavobacterium aurantiibacter.
